Methane metabolism - Shewanella khirikhana
KEGG pathway skh00680
Organism: Shewanella khirikhana (Prokaryotes > Bacteria > other Gammaproteobacteria > Shewanella)
The steps and any description are KEGG's general ones. This genome's genes are matched to them by orthology.
Class: Metabolism > Energy metabolism

Formaldehyde assimilation, serine pathway (module M00346, partly present)
1) Glycine => L-Serine. 5,10-Methylenetetrahydrofolate + Glycine + H2O <=> Tetrahydrofolate + L-Serine (R00945, EC 2.1.2.1). Catalysed by glycine hydroxymethyltransferase: glyA (STH12_00555).
2) L-Serine => Hydroxypyruvate. L-Serine + Glyoxylate <=> Hydroxypyruvate + Glycine (R00588, EC 2.6.1.45). Catalysed by alanine-glyoxylate transaminase / serine-glyoxylate transaminase / serine-pyruvate transaminase: pucG (STH12_03204).
3) Hydroxypyruvate => D-Glycerate. D-Glycerate + NAD+ <=> Hydroxypyruvate + NADH + H+ (R01388, EC 1.1.1.29). Catalysed by glycerate dehydrogenase: hprA (STH12_02688).
4) D-Glycerate => 2-Phospho-D-glycerate. Reaction R08572. No gene is listed for this step.
5) 2-Phospho-D-glycerate <=> Phosphoenolpyruvate. 2-Phospho-D-glycerate <=> Phosphoenolpyruvate + H2O (R00658, EC 4.2.1.11). Catalysed by enolase 1/2/3: eno (STH12_00575).
6) Phosphoenolpyruvate => Oxaloacetate. Orthophosphate + Oxaloacetate <=> H2O + Phosphoenolpyruvate + CO2 (R00345, EC 4.1.1.31). Catalysed by phosphoenolpyruvate carboxylase: ppc (STH12_03960).
7) Oxaloacetate => (S)-Malate. (S)-Malate + NAD+ <=> Oxaloacetate + NADH + H+ (R00342, EC 1.1.1.37). Catalysed by malate dehydrogenase: mdh_1 (STH12_00203).
8) (S)-Malate => L-Malyl-CoA. Reaction R01256. No gene is listed for this step.
9) L-Malyl-CoA => Glyoxylate. Reaction R00473. No gene is listed for this step.
10) Glyoxylate => Glycine. Reaction R00588 (pucG), as in step 2 of module M00346.

Formaldehyde assimilation, xylulose monophosphate pathway (module M00344, partly present)
1) Formaldehyde => Glycerone. Reaction R01440. No gene is listed for this step.
2) Glycerone => Glycerone phosphate. Reaction R01011. No gene is listed for this step.
3) Glycerone phosphate <=> D-Fructose 1,6-bisphosphate. D-Fructose 1,6-bisphosphate <=> Glycerone phosphate + D-Glyceraldehyde 3-phosphate (R01068, EC 4.1.2.13). Catalysed by fructose-bisphosphate aldolase, class II: fda (STH12_02632).
4) D-Fructose 1,6-bisphosphate => D-Fructose 6-phosphate. D-Fructose 1,6-bisphosphate + H2O <=> D-Fructose 6-phosphate + Orthophosphate (R00762, EC 3.1.3.11). Catalysed by fructose-1,6-bisphosphatase I: fbp_1 (STH12_00131).

Further reactions
(2R)-3-Sulfolactate => 3-Sulfopyruvate. (2R)-3-Sulfolactate + NAD+ <=> 3-Sulfopyruvate + NADH + H+ (R07136, EC 1.1.1.37). Catalysed by malate dehydrogenase: mdh_1.
L-Serine => 5,10-Methylenetetrahydromethanopterin. L-Serine + 5,6,7,8-Tetrahydromethanopterin <=> 5,10-Methylenetetrahydromethanopterin + Glycine + H2O (R09099, EC 2.1.2.1). Catalysed by glycine hydroxymethyltransferase: glyA.
Formate => CO2. Formate + NAD+ <=> H+ + CO2 + NADH (R00519, EC 1.17.1.9). Catalysed by formate dehydrogenase major subunit: fdhA_1 (STH12_03596), fdhA_2 (STH12_03600); formate dehydrogenase iron-sulfur subunit: fdhB1_1 (STH12_03595), fdhB1_2 (STH12_03599); formate dehydrogenase subunit gamma: fdnI_1 (STH12_03594), fdnI_2 (STH12_03598).
S-(Hydroxymethyl)glutathione => S-Formylglutathione. S-(Hydroxymethyl)glutathione + NAD+ <=> S-Formylglutathione + NADH + H+ (R06983, EC 1.1.1.284). Catalysed by S-(hydroxymethyl)glutathione dehydrogenase / alcohol dehydrogenase: frmA (STH12_03650).
S-Formylglutathione => Formate. S-Formylglutathione + H2O <=> Formate + Glutathione (R00527, EC 3.1.2.12). Catalysed by S-formylglutathione hydrolase: yeiG (STH12_03649).
Methylamine => N-Methyl-L-glutamate. Methylamine + L-Glutamate <=> Ammonia + N-Methyl-L-glutamate (R01586, EC 2.1.1.21). Catalysed by methylamine---glutamate N-methyltransferase subunit C: gltA_2 (STH12_02901).
Trimethylamine N-oxide => Trimethylamine. Trimethylamine + 2 Ferricytochrome c + H2O <=> Trimethylamine N-oxide + 2 Ferrocytochrome c + 2 H+ (R02560, EC 1.7.2.3). Catalysed by trimethylamine-N-oxide reductase (cytochrome c): torA (STH12_00521).

Other genes on the map
torC_1 (STH12_00522): Cytochrome c-type protein TorC [K03532]
torD_1 (STH12_00520): Chaperone protein TorD [K03533]

Modules complete in this genome
Serine biosynthesis, glycerate-3P => serine (M00020)
